1852372.3 (emmamglass/ProbioticsAndWomensHealth): Fatty acid elongation
Organism: Varibaculum massiliense
9 reactions and 3 genes.
The model file names no subsystems; reactions are grouped by the subsystem or pathway that their identifiers have in BiGG, VMH, KEGG or MetaCyc, so a group may be only a fragment of its pathway.
The model names genes by KEGG entries, such as dex:HWD60_13890. These are probably homologs, not this organism's own genes.

1. Enoyl-Coa Hydratase (C8:0) (rxn34729_c), EC 4.2.1.17, 4.2.1.74
   (S)-Hydroxyoctanoyl-CoA ⇌ (2E)-Octenoyl-CoA + H2O  (cytosol)
   Genes: dex:HWD60_13890

2. Enoyl-Coa Hydratase (C6:0) (rxn34728_c), EC 4.2.1.-, 4.2.1.17, 4.2.1.74
   (S)-Hydroxyhexanoyl-CoA ⇌ (2E)-Hexenoyl-CoA + H2O  (cytosol)
   Genes: dex:HWD60_13890

3. Enoyl-Coa Hydratase (C14:0) (rxn34732_c), EC 4.2.1.17, 4.2.1.74
   (S)-3-Hydroxytetradecanoyl-CoA ⇌ (2E)-Tetradecenoyl-CoA + H2O  (cytosol)
   Genes: dex:HWD60_13890

4. Enoyl-Coa Hydratase (C12:0) (rxn34731_c), EC 4.2.1.17, 4.2.1.74
   (S)-3-Hydroxydodecanoyl-CoA ⇌ (2E)-Dodecenoyl-CoA + H2O  (cytosol)
   Genes: dex:HWD60_13890

5. Enoyl-Coa Hydratase (C10:0) (rxn34730_c), EC 4.2.1.17, 4.2.1.74
   (S)-Hydroxydecanoyl-CoA ⇌ (2E)-Decenoyl-CoA + H2O  (cytosol)
   Genes: dex:HWD60_13890

6. (3S)-3-Hydroxyacyl-CoA hydro-lyase (rxn06216_c), EC 4.2.1.-, 4.2.1.134, 4.2.1.17
   (S)-3-Hydroxyacyl-CoA ⇌ trans-2-Enoyl-CoA + H2O  (cytosol)
   Genes: dex:HWD60_13890

7. Enoyl-Coa Hydratase (C16:0) (rxn34733_c), EC 4.2.1.17, 4.2.1.74
   (S)-3-Hydroxyhexadecanoyl-CoA ⇌ (2E)-Hexadecenoyl-CoA + H2O  (cytosol)
   Genes: dex:HWD60_13890

8. Palmitoyl-Coa Deacylase (rxn20503_c), EC 3.1.2.2, 3.1.2.22
   H2O + Palmitoyl-CoA → CoA + H+ + Palmitate  (cytosol)
   Genes: phn:PAEH1_05695

9. Acetyl-Coa C-Acyltransferase, Putative / 3-Ketoacyl-Coa Thiolase, Putative (rxn19980_c), EC 2.3.1.16, 2.3.1.9
   Butyryl-CoA + Acetyl-CoA ⇌ 3-Oxohexanoyl-CoA + CoA  (cytosol)
   Genes: tbw:NCTC13354_01344

Genes: dex:HWD60_13890, phn:PAEH1_05695, tbw:NCTC13354_01344